One subsystem of EMBL GEMs Actinomyces marimammalium DSM 15383, a genome-scale metabolic model of Actinomyces marimammalium DSM 15383: 30 reactions and 1 gene.
The model file names no subsystems; reactions are grouped by the subsystem or pathway that their identifiers have in BiGG, VMH, KEGG or MetaCyc, so a group may be only a fragment of its pathway.

1. (R)-Propane-1,2-diol transport via diffusion (extracellular to periplasm)
   (R)-Propane-1,2-diol [extracellular space] ⇌ (R)-Propane-1,2-diol [periplasm]

2. Adenine transport via diffusion (extracellular to periplasm)
   Adenine [extracellular space] ⇌ Adenine [periplasm]

3. GlcNAc-anhMurNAc transport via diffusion (extracellular to periplasm)
   N-Acetyl-D-glucosamine(anhydrous)N-Acetylmuramic acid [extracellular space] ⇌ N-Acetyl-D-glucosamine(anhydrous)N-Acetylmuramic acid [periplasm]

4. L-arginine transport via diffusion (extracellular to periplasm)
   L-Arginine [extracellular space] ⇌ L-Arginine [periplasm]

5. L-asparagine transport via diffusion (extracellular to periplasm)
   L-Asparagine [extracellular space] ⇌ L-Asparagine [periplasm]

6. Choline transport via diffusion (extracellular to periplasm)
   Choline [extracellular space] ⇌ Choline [periplasm]

7. Chloride (Cl-1) transport via diffusion (extracellular to periplasm)
   Chloride [extracellular space] ⇌ Chloride [periplasm]

8. D-Alanine transport via diffusion (extracellular to periplasm)
   D-Alanine [extracellular space] ⇌ D-Alanine [periplasm]

9. D-arabinose transport via diffusion (extracellular to periplasm)
   D Arabinose [extracellular space] ⇌ D Arabinose [periplasm]
   Genes: WP_075361821.1

10. Decanoate transport via diffusion (extracellular to periplasm)
   Decanoate (n-C10:0) [extracellular space] ⇌ Decanoate (n-C10:0) [periplasm]

11. D-lactate transport via diffusion (extracellular to periplasm)
   D-Lactate [extracellular space] ⇌ D-Lactate [periplasm]

12. Iron (II) transport via diffusion (extracellular to periplasm)
   Fe2+ [extracellular space] ⇌ Fe2+ [periplasm]

13. Glycerophoglycerol transport via diffusion (extracellular to periplasm)
   Glycerophosphoglycerol [extracellular space] ⇌ Glycerophosphoglycerol [periplasm]

14. L-glutamine transport via diffusion (extracellular to periplasm)
   L-Glutamine [extracellular space] ⇌ L-Glutamine [periplasm]

15. Glycerol-3-phosphate transport via diffusion (extracellular to periplasm)
   Glycerol 3-phosphate [extracellular space] ⇌ Glycerol 3-phosphate [periplasm]

16. Glycolate transport via diffusion (extracellular to periplasm)
   Glycolate [extracellular space] ⇌ Glycolate [periplasm]

17. Glutathione transport via diffusion (extracellular to periplasm)
   Reduced glutathione [extracellular space] ⇌ Reduced glutathione [periplasm]

18. H2O transport via diffusion (extracellular to periplasm)
   H2O [extracellular space] ⇌ H2O [periplasm]
   Genes: none (spontaneous)

19. Hexanoate transport via diffusion (extracellular to periplasm)
   Hexanoate (n-C6:0) [extracellular space] ⇌ Hexanoate (n-C6:0) [periplasm]

20. Potassium transport via diffusion (extracellular to periplasm)
   Potassium [extracellular space] ⇌ Potassium [periplasm]

21. L-lactate transport via diffusion (extracellular to periplasm)
   L-Lactate [extracellular space] ⇌ L-Lactate [periplasm]

22. L-lysine transport via diffusion (extracellular to periplasm)
   L-Lysine [extracellular space] ⇌ L-Lysine [periplasm]

23. Magnesium (Mg+2) transport via diffusion (extracellular to periplasm)
   Magnesium [extracellular space] ⇌ Magnesium [periplasm]

24. Manganese (Mn+2) transport via diffusion (extracellular to periplasm)
   Mn2+ [extracellular space] ⇌ Mn2+ [periplasm]

25. Ammonia transport via diffusion (extracellular to periplasm)
   Ammonium [extracellular space] ⇌ Ammonium [periplasm]
   Genes: none (spontaneous)

26. Octanoate transport via diffusion (extracellular to periplasm)
   Octanoate (n-C8:0) [extracellular space] ⇌ Octanoate (n-C8:0) [periplasm]

27. Ribose transport via diffusion (extracellular to periplasm)
   D-Ribose [extracellular space] ⇌ D-Ribose [periplasm]

28. Shikimate transport via diffusion (extracellular to periplasm)
   Shikimate [extracellular space] ⇌ Shikimate [periplasm]

29. UMP transport via diffusion (extracellular to periplasm)
   UMP [extracellular space] ⇌ UMP [periplasm]

30. Uracil transport via diffusion (extracellular to periplasm)
   Uracil [extracellular space] ⇌ Uracil [periplasm]

Subsystem: Transport, Outer Membrane Porin